Valine, leucine and isoleucine biosynthesis - Geotalea daltonii
KEGG pathway geo00290
Organism: Geotalea daltonii (Prokaryotes > Bacteria > Thermodesulfobacteriota > Geotalea)
Derived from the reference map by orthology, which does not show that the pathway is active here.
Class: Metabolism > Amino acid metabolism

Valine/isoleucine biosynthesis, pyruvate => valine / 2-oxobutanoate => isoleucine (module M00019, complete in this genome)
(1) Pyruvate => (S)-2-Acetolactate. (S)-2-Acetolactate + CO2 <=> 2 Pyruvate (R00226, EC 2.2.1.6). Catalysed by acetolactate synthase I/II/III large subunit: ilvI (Geob_1509); acetolactate synthase I/III small subunit: ilvH (Geob_1508).
(2) (S)-2-Acetolactate <=> 3-Hydroxy-3-methyl-2-oxobutanoic acid (R05071, EC 1.1.1.86). Catalysed by ketol-acid reductoisomerase: ilvC (Geob_1507).
(3) 3-Hydroxy-3-methyl-2-oxobutanoic acid <=> (R)-2,3-Dihydroxy-3-methylbutanoate. (R)-2,3-Dihydroxy-3-methylbutanoate + NADP+ <=> 3-Hydroxy-3-methyl-2-oxobutanoic acid + NADPH + H+ (R04440, EC 1.1.1.86). Catalysed by ketol-acid reductoisomerase: ilvC.
- Alternative to steps 2-3: (S)-2-Acetolactate => (R)-2,3-Dihydroxy-3-methylbutanoate. (R)-2,3-Dihydroxy-3-methylbutanoate + NADP+ <=> (S)-2-Acetolactate + NADPH + H+ (R04439, EC 1.1.1.86). Catalysed by ketol-acid reductoisomerase: ilvC.
(4) (R)-2,3-Dihydroxy-3-methylbutanoate => 3-Methyl-2-oxobutanoic acid. (R)-2,3-Dihydroxy-3-methylbutanoate <=> 3-Methyl-2-oxobutanoic acid + H2O (R04441, EC 4.2.1.9). Catalysed by dihydroxy-acid dehydratase: ilvD (Geob_1510).
(5) 3-Methyl-2-oxobutanoic acid => L-Valine. L-Valine + 2-Oxoglutarate <=> 3-Methyl-2-oxobutanoic acid + L-Glutamate (R01214, EC 2.6.1.42). Catalysed by branched-chain amino acid aminotransferase: ilvE (Geob_0794).
(6) New starting compound: 2-Oxobutanoate => (S)-2-Aceto-2-hydroxybutanoate. Pyruvate + 2-Oxobutanoate <=> (S)-2-Aceto-2-hydroxybutanoate + CO2 (R08648, EC 2.2.1.6). Catalysed by acetolactate synthase I/II/III large subunit: ilvI; acetolactate synthase I/III small subunit: ilvH.
(7) (S)-2-Aceto-2-hydroxybutanoate <=> (R)-3-Hydroxy-3-methyl-2-oxopentanoate (R05069, EC 1.1.1.86). Catalysed by ketol-acid reductoisomerase: ilvC.
(8) (R)-3-Hydroxy-3-methyl-2-oxopentanoate <=> (R)-2,3-Dihydroxy-3-methylpentanoate. (R)-2,3-Dihydroxy-3-methylpentanoate + NADP+ <=> (R)-3-Hydroxy-3-methyl-2-oxopentanoate + NADPH + H+ (R05068, EC 1.1.1.86). Catalysed by ketol-acid reductoisomerase: ilvC.
(9) (R)-2,3-Dihydroxy-3-methylpentanoate => (S)-3-Methyl-2-oxopentanoic acid. (R)-2,3-Dihydroxy-3-methylpentanoate <=> (S)-3-Methyl-2-oxopentanoic acid + H2O (R05070, EC 4.2.1.9). Catalysed by dihydroxy-acid dehydratase: ilvD.
(10) (S)-3-Methyl-2-oxopentanoic acid => L-Isoleucine. L-Isoleucine + 2-Oxoglutarate <=> (S)-3-Methyl-2-oxopentanoic acid + L-Glutamate (R02199, EC 2.6.1.42). Catalysed by branched-chain amino acid aminotransferase: ilvE.

Leucine biosynthesis, 2-oxoisovalerate => 2-oxoisocaproate (module M00432, complete in this genome)
(1) 3-Methyl-2-oxobutanoic acid + Acetyl-CoA => alpha-Isopropylmalate. alpha-Isopropylmalate + CoA <=> Acetyl-CoA + 3-Methyl-2-oxobutanoic acid + H2O (R01213, EC 2.3.3.13). Catalysed by 2-isopropylmalate synthase: leuA (Geob_1504), cimA (Geob_2938).
(2) alpha-Isopropylmalate <=> (2R,3S)-3-Isopropylmalate. alpha-Isopropylmalate <=> 2-Isopropylmaleate + H2O (R03968, EC 4.2.1.33). Catalysed by 3-isopropylmalate/(R)-2-methylmalate dehydratase large subunit: leuC (Geob_1538); 3-isopropylmalate/(R)-2-methylmalate dehydratase small subunit: leuD (Geob_1539). Then: (2R,3S)-3-Isopropylmalate <=> 2-Isopropylmaleate + H2O (R04001, EC 4.2.1.33). Catalysed by 3-isopropylmalate/(R)-2-methylmalate dehydratase large subunit: leuC; 3-isopropylmalate/(R)-2-methylmalate dehydratase small subunit: leuD.
(3) (2R,3S)-3-Isopropylmalate => 4-Methyl-2-oxopentanoate. (2R,3S)-3-Isopropylmalate + NAD+ <=> (2S)-2-Isopropyl-3-oxosuccinate + NADH + H+ (R04426, EC 1.1.1.85). Catalysed by 3-isopropylmalate dehydrogenase: leuB (Geob_3653). Then: 4-Methyl-2-oxopentanoate + CO2 <=> (2S)-2-Isopropyl-3-oxosuccinate (R01652). Non-enzymatic.

Isoleucine biosynthesis, pyruvate => 2-oxobutanoate (module M00535, partly present)
(1) Pyruvate => (R)-2-Methylmalate. Reaction R07399. No gene is listed for this step.
(2) (R)-2-Methylmalate => 2-Methylmaleate. (R)-2-Methylmalate <=> 2-Methylmaleate + H2O (R03896, EC 4.2.1.35). Catalysed by 3-isopropylmalate/(R)-2-methylmalate dehydratase large subunit: leuC; 3-isopropylmalate/(R)-2-methylmalate dehydratase small subunit: leuD.
(3) 2-Methylmaleate => D-erythro-3-Methylmalate. 2-Methylmaleate + H2O <=> D-erythro-3-Methylmalate (R03898, EC 4.2.1.35). Catalysed by 3-isopropylmalate/(R)-2-methylmalate dehydratase large subunit: leuC; 3-isopropylmalate/(R)-2-methylmalate dehydratase small subunit: leuD.
(4) D-erythro-3-Methylmalate => 2-Oxobutanoate. 2-Oxobutanoate + CO2 + NADH + H+ <=> D-erythro-3-Methylmalate + NAD+ (R00994, EC 1.1.1.85). Catalysed by 3-isopropylmalate dehydrogenase: leuB.

Further reactions
- L-Threonine => 2-Oxobutanoate. L-Threonine <=> 2-Oxobutanoate + Ammonia (R00996, EC 4.3.1.19). Catalysed by threonine dehydratase: tdcB (Geob_0703).
- 3-Methyl-2-oxobutanoic acid <=> L-Valine. L-Valine + Pyruvate <=> 3-Methyl-2-oxobutanoic acid + L-Alanine (R01215, EC 2.6.1.66). Catalysed by alanine-synthesizing transaminase: Geob_0931.
- L-Leucine <=> 4-Methyl-2-oxopentanoate. L-Leucine + 2-Oxoglutarate <=> 4-Methyl-2-oxopentanoate + L-Glutamate (R01090, EC 2.6.1.42). Catalysed by branched-chain amino acid aminotransferase: ilvE.

Compounds on the reference map, across all species
Pyruvate; Acetyl-CoA; 2-Oxobutanoate; L-Leucine; 3-Methyl-2-oxobutanoic acid; L-Valine; L-Threonine; 4-Methyl-2-oxopentanoate; L-Isoleucine; (S)-3-Methyl-2-oxopentanoic acid; 2-Methylmaleate; alpha-Isopropylmalate; (R)-2-Methylmalate; 2-Isopropylmaleate; 3-Hydroxy-3-methyl-2-oxobutanoic acid; (2S)-2-Isopropyl-3-oxosuccinate; (R)-2,3-Dihydroxy-3-methylbutanoate; (2R,3S)-3-Isopropylmalate; (S)-2-Aceto-2-hydroxybutanoate; (R)-2,3-Dihydroxy-3-methylpentanoate; (S)-2-Acetolactate; D-erythro-3-Methylmalate; (R)-3-Hydroxy-3-methyl-2-oxopentanoate

Modules complete in this genome
- Valine/isoleucine biosynthesis, pyruvate => valine / 2-oxobutanoate => isoleucine (M00019)
- Isoleucine biosynthesis, threonine => 2-oxobutanoate => isoleucine (M00570)
- Leucine biosynthesis, 2-oxoisovalerate => 2-oxoisocaproate (M00432)

Related pathways
- Glycine, serine and threonine metabolism; Valine, leucine and isoleucine degradation; Pyruvate metabolism
